Glutamine biosynthesis in Caloranaerobacter azorensis T3-1

Genome GCF_010669085.1 (Tissierellia); 3 of 6 orthologous groups present.

- GdhA, Glutamate dehydrogenase (COG0334; EC 1.4.1.2;EC 1.4.1.4): G3A45_RS09115 (WP_163235270.1, 417 aa)
  L-glutamate + NAD(+) + H2O = 2-oxoglutarate + NH4(+) + NADH + H(+); L-glutamate + NADP(+) + H2O = 2-oxoglutarate + NH4(+) + NADPH + H(+)
- GlnA, Glutamine synthetase (COG0174; EC 6.3.1.2): G3A45_RS00190 (WP_163234101.1, 476 aa), G3A45_RS06380 (WP_073196003.1, 444 aa)
  L-glutamate + NH4(+) + ATP = L-glutamine + ADP + phosphate + H(+)
- GltD, NADPH-dependent glutamate synthase small chain (COG0493; EC 1.4.1.13): G3A45_RS06875 (WP_163234971.1, 416 aa)
  2 L-glutamate + NADP(+) = L-glutamine + 2-oxoglutarate + NADPH + H(+)
Not found in this genome: GltB1 (COG0067), GltB2 (COG0069), GltB3 (COG0070)
